L-lysine biosynthesis via DAP pathway in Paenibacillus methanolicus

Class: Amino-acid biosynthesis. Proteins placed by automatic annotation (unreviewed entries).

Sub-pathway: (S)-tetrahydrodipicolinate from L-aspartate
Step 1 of 4: aspartate kinase (EC 2.7.2.4). Genes: BCM02_102159 (A0A5S5CFY8), BCM02_102448 (A0A5S5CH94)
  L-aspartate + ATP = 4-phospho-L-aspartate + ADP [RHEA:23776]
Step 3 of 4: 4-hydroxy-tetrahydrodipicolinate synthase (EC 4.3.3.7). Genes: dapA (BCM02_102158, A0A5S5CE22), dapA (BCM02_101144, A0A5S5CGW9)
  L-aspartate 4-semialdehyde + pyruvate = (2S,4S)-4-hydroxy-2,3,4,5-tetrahydrodipicolinate + H2O + H(+) [RHEA:34171]
Step 4 of 4: 4-hydroxy-tetrahydrodipicolinate reductase (EC 1.17.1.8). Genes: dapB (BCM02_102297, A0A5S5CI96)
  (S)-2,3,4,5-tetrahydrodipicolinate + NAD(+) + H2O = (2S,4S)-4-hydroxy-2,3,4,5-tetrahydrodipicolinate + NADH + H(+) [RHEA:35323]
  (S)-2,3,4,5-tetrahydrodipicolinate + NADP(+) + H2O = (2S,4S)-4-hydroxy-2,3,4,5-tetrahydrodipicolinate + NADPH + H(+) [RHEA:35331]

Sub-pathway: LL-2,6-diaminopimelate from (S)-tetrahydrodipicolinate (acetylase route)
Step 3 of 3: N-acetyldiaminopimelate deacetylase (EC 3.5.1.47). Genes: BCM02_12062 (A0A5S5BPP0)
  N-acetyl-(2S,6S)-2,6-diaminopimelate + H2O = (2S,6S)-2,6-diaminopimelate + acetate [RHEA:20405]

Sub-pathway: DL-2,6-diaminopimelate from LL-2,6-diaminopimelate
Step 1 of 1: diaminopimelate epimerase (EC 5.1.1.7). Genes: dapF (BCM02_108323, A0A5S5C244), dapF (BCM02_10762, A0A5S5C385)
  (2S,6S)-2,6-diaminopimelate = meso-2,6-diaminopimelate [RHEA:15393]

Sub-pathway: L-lysine from DL-2,6-diaminopimelate
Step 1 of 1: diaminopimelate decarboxylase (EC 4.1.1.20). Genes: lysA (BCM02_10763, A0A5S5C1N3), lysA (BCM02_102387, A0A5S5CEK6)
  meso-2,6-diaminopimelate + H(+) = L-lysine + CO2 [RHEA:15101]
